N-acetylmuramate degradation in Collinsella aerofaciens ATCC 25986

Class: Amino-sugar metabolism. Proteins placed by automatic annotation (unreviewed entries).

Member: N-acetylmuramic acid 6-phosphate etherase (EC 4.2.1.126). Genes: murQ (GXM19_04885, A4EAC6)
  N-acetyl-D-muramate 6-phosphate + H2O = N-acetyl-D-glucosamine 6-phosphate + (R)-lactate [RHEA:26410]
